A KEGG organism pathway
Organism: Endozoicomonas montiporae (Prokaryotes > Bacteria > other Gammaproteobacteria > Endozoicomonas)
The steps and any description are KEGG's general ones. This genome's genes are matched to them by orthology.

[Reaction sequence 1]
1. Pantothenate => D-4'-Phosphopantothenate. ATP + Pantothenate <=> ADP + D-4'-Phosphopantothenate (R03018, EC 2.7.1.33). Catalysed by type III pantothenate kinase: coaX (EZMO1_4609).
2. D-4'-Phosphopantothenate => (R)-4'-Phosphopantothenoyl-L-cysteine. CTP + D-4'-Phosphopantothenate + L-Cysteine <=> CMP + Diphosphate + (R)-4'-Phosphopantothenoyl-L-cysteine (R04231, EC 6.3.2.5). Catalysed by phosphopantothenoylcysteine decarboxylase / phosphopantothenate---cysteine ligase: coaBC (EZMO1_0147).
3. (R)-4'-Phosphopantothenoyl-L-cysteine => Pantetheine 4'-phosphate. (R)-4'-Phosphopantothenoyl-L-cysteine <=> Pantetheine 4'-phosphate + CO2 (R03269, EC 4.1.1.36). Catalysed by phosphopantothenoylcysteine decarboxylase / phosphopantothenate---cysteine ligase: coaBC.
4. Pantetheine 4'-phosphate <=> Dephospho-CoA. ATP + Pantetheine 4'-phosphate <=> Diphosphate + Dephospho-CoA (R03035, EC 2.7.7.3). Catalysed by pantetheine-phosphate adenylyltransferase: coaD (EZMO1_4492).
5. Dephospho-CoA => CoA. ATP + Dephospho-CoA <=> ADP + CoA (R00130, EC 2.7.1.24). Catalysed by dephospho-CoA kinase: coaE (EZMO1_1557).

[Reaction sequence 2 (genes listed for only part of it)]
1. L-Valine <=> 3-Methyl-2-oxobutanoic acid. L-Valine + 2-Oxoglutarate <=> 3-Methyl-2-oxobutanoic acid + L-Glutamate (R01214, EC 2.6.1.42). Catalysed by branched-chain amino acid aminotransferase: ilvE (EZMO1_0470).
2. 3-Methyl-2-oxobutanoic acid => 2-Dehydropantoate. 5,10-Methylenetetrahydrofolate + 3-Methyl-2-oxobutanoic acid + H2O <=> Tetrahydrofolate + 2-Dehydropantoate (R01226, EC 2.1.2.11). Catalysed by 3-methyl-2-oxobutanoate hydroxymethyltransferase: panB (EZMO1_4673).
3. 2-Dehydropantoate <=> (R)-Pantoate. (R)-Pantoate + NADP+ <=> 2-Dehydropantoate + NADPH + H+ (R02472, EC 1.1.1.169). Catalysed by 2-dehydropantoate 2-reductase: panE (EZMO1_0990).
4. New starting compound: L-Aspartate => beta-Alanine. Reaction R00489. No gene is listed for this step.
5. (R)-Pantoate + beta-Alanine => Pantothenate. ATP + (R)-Pantoate + beta-Alanine <=> AMP + Diphosphate + Pantothenate (R02473, EC 6.3.2.1). Catalysed by pantoate--beta-alanine ligase: panC (EZMO1_4674).

[Further reactions]
* Pantetheine 4'-phosphate <=> Dephospho-CoA. Dephospho-CoA + H2O <=> Pantetheine 4'-phosphate + AMP (R03036, EC 3.6.1.9). Catalysed by nucleoside triphosphate diphosphatase: mazG (EZMO1_2895).
* CoA + Apo-[acyl-carrier protein] => Acyl-carrier protein + Adenosine 3',5'-bisphosphate. CoA + Apo-[acyl-carrier protein] <=> Adenosine 3',5'-bisphosphate + Acyl-carrier protein (R01625, EC 2.7.8.7). Catalysed by holo-[acyl-carrier protein] synthase: acpS (EZMO1_2904).
* Pyruvate => (S)-2-Acetolactate. (S)-2-Acetolactate + CO2 <=> 2 Pyruvate (R00226, EC 2.2.1.6). Catalysed by acetolactate synthase I/II/III large subunit: ilvI (EZMO1_0562), ilvB1 (EZMO1_1109), ilvB2 (EZMO1_2347); acetolactate synthase I/III small subunit: ilvH (EZMO1_0563); acetolactate synthase II small subunit: ilvM (EZMO1_1108).
* (S)-2-Acetolactate => (R)-2,3-Dihydroxy-3-methylbutanoate. (R)-2,3-Dihydroxy-3-methylbutanoate + NADP+ <=> (S)-2-Acetolactate + NADPH + H+ (R04439, EC 1.1.1.86). Catalysed by ketol-acid reductoisomerase: ilvC (EZMO1_0565).
* (R)-2,3-Dihydroxy-3-methylbutanoate => 3-Methyl-2-oxobutanoic acid. (R)-2,3-Dihydroxy-3-methylbutanoate <=> 3-Methyl-2-oxobutanoic acid + H2O (R04441, EC 4.2.1.9). Catalysed by dihydroxy-acid dehydratase: ilvD (EZMO1_0940).
* 5,6-Dihydrouracil <=> Uracil. 5,6-Dihydrouracil + NAD+ <=> Uracil + NADH + H+ (R00977, EC 1.3.1.1). Catalysed by dihydropyrimidine dehydrogenase (NAD+) subunit PreT: preT (EZMO1_0355); dihydropyrimidine dehydrogenase (NAD+) subunit PreA: preA (EZMO1_0354).
* 5,6-Dihydrouracil => 3-Ureidopropionate. 5,6-Dihydrouracil + H2O <=> 3-Ureidopropionate (R02269, EC 3.5.2.2). Catalysed by dihydropyrimidinase: phyDA (EZMO1_3720).
* Pantetheine => Pantetheine 4'-phosphate. ATP + Pantetheine <=> ADP + Pantetheine 4'-phosphate (R02971, EC 2.7.1.33). Catalysed by type III pantothenate kinase: coaX.
* N-((R)-Pantothenoyl)-L-cysteine => (R)-4'-Phosphopantothenoyl-L-cysteine. ATP + N-((R)-Pantothenoyl)-L-cysteine <=> ADP + (R)-4'-Phosphopantothenoyl-L-cysteine (R04391, EC 2.7.1.33). Catalysed by type III pantothenate kinase: coaX.

This pathway is Pantothenate and CoA biosynthesis - Endozoicomonas montiporae.
KEGG pathway emp00770
Class: Metabolism > Metabolism of cofactors and vitamins

[Modules complete in this genome]
* Valine/isoleucine biosynthesis, pyruvate => valine / 2-oxobutanoate => isoleucine (M00019)
* Coenzyme A biosynthesis, pantothenate => CoA (M00120)
